Organism: Mycobacterium [tuberculosis] TKK-01-0051. Proteins placed by automatic annotation (unreviewed entries).

Sub-pathway: IMP from hypoxanthine
Step 1 of 1: hypoxanthine phosphoribosyltransferase (EC 2.4.2.8). Genes: K875_05404 (A0A051TMV3)
  IMP + diphosphate = hypoxanthine + 5-phospho-alpha-D-ribose 1-diphosphate [RHEA:17973]
  GMP + diphosphate = guanine + 5-phospho-alpha-D-ribose 1-diphosphate [RHEA:25424]

Pathway: IMP biosynthesis via salvage pathway (purine metabolism) in Mycobacterium [tuberculosis] TKK-01-0051.
